Organism: Zhaonella formicivorans K32, genome GCF_004353525.1 (Clostridia); 21 of 21 orthologous groups of one pathway present.

- RpsA, Ribosomal protein S1 (COG0539): EYS13_RS03970 (WP_227766153.1, 685 aa), EYS13_RS15190 (WP_227764373.1, 294 aa)
- RpsB, Ribosomal protein S2 (COG0052): EYS13_RS05290 (WP_227766632.1, 235 aa)
- RpsC, Ribosomal protein S3 (COG0092): EYS13_RS14545 (WP_227764124.1, 219 aa)
- RpsD, Ribosomal protein S4 or related protein (COG0522): EYS13_RS14655 (WP_227764162.1, 208 aa)
- RpsE, Ribosomal protein S5 (COG0098): EYS13_RS14600 (WP_227767982.1, 166 aa)
- RpsF, Ribosomal protein S6 (COG0360): EYS13_RS12235 (WP_227763054.1, 99 aa)
- RpsG, Ribosomal protein S7 (COG0049): EYS13_RS14495 (WP_227764104.1, 156 aa)
- RpsH, Ribosomal protein S8 (COG0096): EYS13_RS14585 (WP_227764139.1, 132 aa)
- RpsI, Ribosomal protein S9 (COG0103): EYS13_RS14710 (WP_227764180.1, 130 aa)
- RpsJ, Ribosomal protein S10 (COG0051): EYS13_RS14510 (WP_227764111.1, 102 aa)
- RpsK, Ribosomal protein S11 (COG0100): EYS13_RS14650 (WP_227764160.1, 129 aa)
- RpsL, Ribosomal protein S12 (COG0048): EYS13_RS14490 (WP_227764102.1, 124 aa)
- RpsM, Ribosomal protein S13 (COG0099): EYS13_RS14645 (WP_227764158.1, 123 aa)
- RpsN, Ribosomal protein S14 (COG0199): EYS13_RS14580 (WP_227764137.1, 61 aa)
- RpsO, Ribosomal protein S15P/S13E (COG0184): EYS13_RS05160 (WP_227766585.1, 89 aa)
- RpsP, Ribosomal protein S16 (COG0228): EYS13_RS05445 (WP_227766692.1, 90 aa)
- RpsQ, Ribosomal protein S17 (COG0186): EYS13_RS14560 (WP_227764129.1, 87 aa)
- RpsR, Ribosomal protein S18 (COG0238): EYS13_RS12225 (WP_227763050.1, 76 aa)
- RpsS, Ribosomal protein S19 (COG0185): EYS13_RS14535 (WP_227764120.1, 94 aa)
- RpsT, Ribosomal protein S20 (COG0268): EYS13_RS07745 (WP_227767551.1, 88 aa)
- RpsU, Ribosomal protein S21 (COG0828): EYS13_RS07665 (WP_227767525.1, 58 aa)

Pathway or system: Ribosome 30S subunit.
